Organism: Capsicum annuum
Source: MapMan bin assignment (PLAZA 5.0)

Genes assigned to this bin (1):
- CAN.G572.11

MapMan bin: Nucleotide metabolism > purines > catabolism > ureidoglycine aminohydrolase
Identifier: 6.1.5.9
Parent bin: Nucleotide metabolism > purines > catabolism
